# Vancomycin resistance - Mucilaginibacter aureus
KEGG pathway maue01502
Organism: Mucilaginibacter aureus (Prokaryotes > Bacteria > Bacteroidota > Mucilaginibacter)
The steps and any description are KEGG's general ones. This genome's genes are matched to them by orthology.
Only part of this genome's gene assignments is listed here.
Class: Human Diseases > Drug resistance: antimicrobial

## Genes
* murF (ACFGVR_05185): UDP-N-acetylmuramoyl-tripeptide--D-alanyl-D-alanine ligase [K01929; EC 6.3.2.10]
